# Cell cycle organisation > cell cycle control > regulation > regulatory factor (FBL17)

Organism: Eragrostis curvula
Source: MapMan bin assignment (PLAZA 5.0)

Genes assigned to this bin (4):
EJB05_00559, EJB05_00560, EJB05_05582, EJB05_57240

Identifier: 13.1.2.5
Parent bin: Cell cycle organisation > cell cycle control > regulation
